# Fatty acid biosynthesis - Thermosipho africanus
KEGG pathway taf00061
Organism: Thermosipho africanus (Prokaryotes > Bacteria > Thermotogota > Thermosipho)
Derived from the reference map by orthology, which does not show that the pathway is active here.
Class: Metabolism > Lipid metabolism

## Fatty acid biosynthesis, elongation (module M00083, complete in this genome)
(1) Acetyl-[acyl-carrier protein] + Malonyl-[acyl-carrier protein] => Acetoacetyl-[acp]. Acetyl-[acyl-carrier protein] + Malonyl-[acyl-carrier protein] <=> Acetoacetyl-[acp] + CO2 + Acyl-carrier protein (R04355, EC 2.3.1.179). Catalysed by 3-oxoacyl-[acyl-carrier-protein] synthase II: fabF (THA_1792).
(2) Acetoacetyl-[acp] <=> (3R)-3-Hydroxybutanoyl-[acyl-carrier protein]. (3R)-3-Hydroxybutanoyl-[acyl-carrier protein] + NADP+ <=> Acetoacetyl-[acp] + NADPH + H+ (R04533, EC 1.1.1.100). Catalysed by 3-oxoacyl-[acyl-carrier protein] reductase: fabG (THA_130).
(3) (3R)-3-Hydroxybutanoyl-[acyl-carrier protein] <=> But-2-enoyl-[acyl-carrier protein]. (3R)-3-Hydroxybutanoyl-[acyl-carrier protein] <=> But-2-enoyl-[acyl-carrier protein] + H2O (R04428, EC 4.2.1.59). Catalysed by 3-hydroxyacyl-[acyl-carrier-protein] dehydratase: THA_1793.
(4) But-2-enoyl-[acyl-carrier protein] <=> Butyryl-[acp]. Butyryl-[acp] + NAD+ <=> But-2-enoyl-[acyl-carrier protein] + NADH + H+ (R04429, EC 1.3.1.9). Catalysed by enoyl-[acyl-carrier protein] reductase II: THA_1794.
(5) Butyryl-[acp] + Malonyl-[acyl-carrier protein] => 3-Oxohexanoyl-[acp]. Butyryl-[acp] + Malonyl-[acyl-carrier protein] <=> 3-Oxohexanoyl-[acp] + CO2 + Acyl-carrier protein (R04952, EC 2.3.1.179). Catalysed by 3-oxoacyl-[acyl-carrier-protein] synthase II: fabF.
(6) 3-Oxohexanoyl-[acp] <=> (3R)-3-Hydroxyhexanoyl-[acyl-carrier protein]. (3R)-3-Hydroxyhexanoyl-[acyl-carrier protein] + NADP+ <=> 3-Oxohexanoyl-[acp] + NADPH + H+ (R04953, EC 1.1.1.100). Catalysed by 3-oxoacyl-[acyl-carrier protein] reductase: fabG.
(7) (3R)-3-Hydroxyhexanoyl-[acyl-carrier protein] <=> trans-Hex-2-enoyl-[acp]. (3R)-3-Hydroxyhexanoyl-[acyl-carrier protein] <=> trans-Hex-2-enoyl-[acp] + H2O (R04954, EC 4.2.1.59). Catalysed by 3-hydroxyacyl-[acyl-carrier-protein] dehydratase: THA_1793.
(8) trans-Hex-2-enoyl-[acp] <=> Hexanoyl-[acp]. Hexanoyl-[acp] + NAD+ <=> trans-Hex-2-enoyl-[acp] + NADH + H+ (R04955, EC 1.3.1.9). Catalysed by enoyl-[acyl-carrier protein] reductase II: THA_1794.
(9) Hexanoyl-[acp] + Malonyl-[acyl-carrier protein] => 3-Oxooctanoyl-[acp]. Hexanoyl-[acp] + Malonyl-[acyl-carrier protein] <=> 3-Oxooctanoyl-[acp] + CO2 + Acyl-carrier protein (R04957, EC 2.3.1.179). Catalysed by 3-oxoacyl-[acyl-carrier-protein] synthase II: fabF.
(10) 3-Oxooctanoyl-[acp] <=> (3R)-3-Hydroxyoctanoyl-[acyl-carrier protein]. (3R)-3-Hydroxyoctanoyl-[acyl-carrier protein] + NADP+ <=> 3-Oxooctanoyl-[acp] + NADPH + H+ (R04536, EC 1.1.1.100). Catalysed by 3-oxoacyl-[acyl-carrier protein] reductase: fabG.
(11) (3R)-3-Hydroxyoctanoyl-[acyl-carrier protein] <=> trans-Oct-2-enoyl-[acp]. (3R)-3-Hydroxyoctanoyl-[acyl-carrier protein] <=> trans-Oct-2-enoyl-[acp] + H2O (R04537, EC 4.2.1.59). Catalysed by 3-hydroxyacyl-[acyl-carrier-protein] dehydratase: THA_1793.
(12) trans-Oct-2-enoyl-[acp] <=> Octanoyl-[acp]. Octanoyl-[acp] + NAD+ <=> trans-Oct-2-enoyl-[acp] + NADH + H+ (R04958, EC 1.3.1.9). Catalysed by enoyl-[acyl-carrier protein] reductase II: THA_1794.
(13) Octanoyl-[acp] + Malonyl-[acyl-carrier protein] => 3-Oxodecanoyl-[acp]. Octanoyl-[acp] + Malonyl-[acyl-carrier protein] <=> 3-Oxodecanoyl-[acp] + CO2 + Acyl-carrier protein (R04960, EC 2.3.1.179). Catalysed by 3-oxoacyl-[acyl-carrier-protein] synthase II: fabF.
(14) 3-Oxodecanoyl-[acp] <=> (3R)-3-Hydroxydecanoyl-[acyl-carrier protein]. (3R)-3-Hydroxydecanoyl-[acyl-carrier protein] + NADP+ <=> 3-Oxodecanoyl-[acp] + NADPH (R04534, EC 1.1.1.100). Catalysed by 3-oxoacyl-[acyl-carrier protein] reductase: fabG.
(15) (3R)-3-Hydroxydecanoyl-[acyl-carrier protein] <=> trans-Dec-2-enoyl-[acp]. (3R)-3-Hydroxydecanoyl-[acyl-carrier protein] <=> trans-Dec-2-enoyl-[acp] + H2O (R04535, EC 4.2.1.59). Catalysed by 3-hydroxyacyl-[acyl-carrier-protein] dehydratase: THA_1793.
(16) trans-Dec-2-enoyl-[acp] <=> Decanoyl-[acp]. Decanoyl-[acp] + NAD+ <=> trans-Dec-2-enoyl-[acp] + NADH + H+ (R04961, EC 1.3.1.9). Catalysed by enoyl-[acyl-carrier protein] reductase II: THA_1794.
(17) Decanoyl-[acp] + Malonyl-[acyl-carrier protein] => 3-Oxododecanoyl-[acp]. Decanoyl-[acp] + Malonyl-[acyl-carrier protein] <=> 3-Oxododecanoyl-[acp] + CO2 + Acyl-carrier protein (R04963, EC 2.3.1.179). Catalysed by 3-oxoacyl-[acyl-carrier-protein] synthase II: fabF.
(18) 3-Oxododecanoyl-[acp] <=> (3R)-3-Hydroxydodecanoyl-[acyl-carrier protein]. (3R)-3-Hydroxydodecanoyl-[acyl-carrier protein] + NADP+ <=> 3-Oxododecanoyl-[acp] + NADPH + H+ (R04964, EC 1.1.1.100). Catalysed by 3-oxoacyl-[acyl-carrier protein] reductase: fabG.
(19) (3R)-3-Hydroxydodecanoyl-[acyl-carrier protein] <=> trans-Dodec-2-enoyl-[acp]. (3R)-3-Hydroxydodecanoyl-[acyl-carrier protein] <=> trans-Dodec-2-enoyl-[acp] + H2O (R04965, EC 4.2.1.59). Catalysed by 3-hydroxyacyl-[acyl-carrier-protein] dehydratase: THA_1793.
(20) trans-Dodec-2-enoyl-[acp] <=> Dodecanoyl-[acyl-carrier protein]. Dodecanoyl-[acyl-carrier protein] + NAD+ <=> trans-Dodec-2-enoyl-[acp] + NADH + H+ (R04724, EC 1.3.1.9). Catalysed by enoyl-[acyl-carrier protein] reductase II: THA_1794.
(21) Dodecanoyl-[acyl-carrier protein] + Malonyl-[acyl-carrier protein] => 3-Oxotetradecanoyl-[acp]. Dodecanoyl-[acyl-carrier protein] + Malonyl-[acyl-carrier protein] <=> 3-Oxotetradecanoyl-[acp] + CO2 + Acyl-carrier protein (R04726, EC 2.3.1.179). Catalysed by 3-oxoacyl-[acyl-carrier-protein] synthase II: fabF.
(22) 3-Oxotetradecanoyl-[acp] <=> (3R)-3-Hydroxytetradecanoyl-[acyl-carrier protein]. (3R)-3-Hydroxytetradecanoyl-[acyl-carrier protein] + NADP+ <=> 3-Oxotetradecanoyl-[acp] + NADPH + H+ (R04566, EC 1.1.1.100). Catalysed by 3-oxoacyl-[acyl-carrier protein] reductase: fabG.
(23) (3R)-3-Hydroxytetradecanoyl-[acyl-carrier protein] <=> trans-Tetradec-2-enoyl-[acp]. (3R)-3-Hydroxytetradecanoyl-[acyl-carrier protein] <=> trans-Tetradec-2-enoyl-[acp] + H2O (R04568, EC 4.2.1.59). Catalysed by 3-hydroxyacyl-[acyl-carrier-protein] dehydratase: THA_1793.
(24) trans-Tetradec-2-enoyl-[acp] <=> Tetradecanoyl-[acp]. Tetradecanoyl-[acp] + NAD+ <=> trans-Tetradec-2-enoyl-[acp] + NADH + H+ (R04966, EC 1.3.1.9). Catalysed by enoyl-[acyl-carrier protein] reductase II: THA_1794.
(25) Tetradecanoyl-[acp] + Malonyl-[acyl-carrier protein] => 3-Oxohexadecanoyl-[acp]. Tetradecanoyl-[acp] + Malonyl-[acyl-carrier protein] <=> 3-Oxohexadecanoyl-[acp] + CO2 + Acyl-carrier protein (R04968, EC 2.3.1.179). Catalysed by 3-oxoacyl-[acyl-carrier-protein] synthase II: fabF.
(26) 3-Oxohexadecanoyl-[acp] <=> (3R)-3-Hydroxypalmitoyl-[acyl-carrier protein]. (3R)-3-Hydroxypalmitoyl-[acyl-carrier protein] + NADP+ <=> 3-Oxohexadecanoyl-[acp] + NADPH + H+ (R04543, EC 1.1.1.100). Catalysed by 3-oxoacyl-[acyl-carrier protein] reductase: fabG.
(27) (3R)-3-Hydroxypalmitoyl-[acyl-carrier protein] <=> trans-Hexadec-2-enoyl-[acp]. (3R)-3-Hydroxypalmitoyl-[acyl-carrier protein] <=> trans-Hexadec-2-enoyl-[acp] + H2O (R04544, EC 4.2.1.59). Catalysed by 3-hydroxyacyl-[acyl-carrier-protein] dehydratase: THA_1793.
(28) trans-Hexadec-2-enoyl-[acp] <=> Hexadecanoyl-[acp]. Hexadecanoyl-[acp] + NAD+ <=> trans-Hexadec-2-enoyl-[acp] + NADH + H+ (R04969, EC 1.3.1.9). Catalysed by enoyl-[acyl-carrier protein] reductase II: THA_1794.

## Further reactions
- Malonyl-CoA => Malonyl-[acyl-carrier protein]. Malonyl-CoA + Acyl-carrier protein <=> CoA + Malonyl-[acyl-carrier protein] (R01626, EC 2.3.1.39). Catalysed by [acyl-carrier-protein] S-malonyltransferase: fabD (THA_1796).
- Acyl-[acyl-carrier protein] + Malonyl-[acyl-carrier protein] => 3-Oxoacyl-[acyl-carrier protein]. Acyl-[acyl-carrier protein] + Malonyl-[acyl-carrier protein] <=> 3-Oxoacyl-[acyl-carrier protein] + CO2 + Acyl-carrier protein (R02768, EC 2.3.1.179). Catalysed by 3-oxoacyl-[acyl-carrier-protein] synthase II: fabF.
- 3-Oxoacyl-[acyl-carrier protein] <=> (3R)-3-Hydroxyacyl-[acyl-carrier protein]. (3R)-3-Hydroxyacyl-[acyl-carrier protein] + NADP+ <=> 3-Oxoacyl-[acyl-carrier protein] + NADPH + H+ (R02767, EC 1.1.1.100). Catalysed by 3-oxoacyl-[acyl-carrier protein] reductase: fabG.
- (3R)-3-Hydroxyacyl-[acyl-carrier protein] <=> trans-2,3-Dehydroacyl-[acyl-carrier protein]. (3R)-3-Hydroxyacyl-[acyl-carrier protein] <=> trans-2,3-Dehydroacyl-[acyl-carrier protein] + H2O (R10208, EC 4.2.1.59). Catalysed by 3-hydroxyacyl-[acyl-carrier-protein] dehydratase: THA_1793.
- trans-2,3-Dehydroacyl-[acyl-carrier protein] <=> Acyl-[acyl-carrier protein]. Acyl-[acyl-carrier protein] + NAD+ <=> trans-2,3-Dehydroacyl-[acyl-carrier protein] + NADH + H+ (R01403, EC 1.3.1.9). Catalysed by enoyl-[acyl-carrier protein] reductase II: THA_1794.
- Hexadecanoyl-[acp] + Malonyl-[acyl-carrier protein] => 3-Oxostearoyl-[acp]. Hexadecanoyl-[acp] + Malonyl-[acyl-carrier protein] <=> 3-Oxostearoyl-[acp] + Acyl-carrier protein + CO2 (R07762, EC 2.3.1.179). Catalysed by 3-oxoacyl-[acyl-carrier-protein] synthase II: fabF.
- 3-Oxostearoyl-[acp] <=> (3R)-3-Hydroxyoctadecanoyl-[acyl-carrier protein]. 3-Oxostearoyl-[acp] + NADPH + H+ <=> (3R)-3-Hydroxyoctadecanoyl-[acyl-carrier protein] + NADP+ (R07763, EC 1.1.1.100). Catalysed by 3-oxoacyl-[acyl-carrier protein] reductase: fabG.
- (3R)-3-Hydroxyoctadecanoyl-[acyl-carrier protein] <=> (2E)-Octadecenoyl-[acp]. (3R)-3-Hydroxyoctadecanoyl-[acyl-carrier protein] <=> (2E)-Octadecenoyl-[acp] + H2O (R07764, EC 2.3.1.-, 4.2.1.-). Catalysed by 3-hydroxyacyl-[acyl-carrier-protein] dehydratase: THA_1793.
- (2E)-Octadecenoyl-[acp] <=> Octadecanoyl-[acyl-carrier protein]. (2E)-Octadecenoyl-[acp] + NADH + H+ <=> Octadecanoyl-[acyl-carrier protein] + NAD+ (R07765, EC 1.3.1.9). Catalysed by enoyl-[acyl-carrier protein] reductase II: THA_1794.

## Other genes on the map
- acpP2 (THA_1870): acyl carrier protein [K02078]
- acpP1 (THA_549): acyl carrier protein [K02078]

## Modules complete in this genome
- Fatty acid biosynthesis, elongation (M00083)
